L-proline degradation into L-glutamate in Rhodobacter xanthinilyticus

Class: Amino-acid degradation. Proteins placed by automatic annotation (unreviewed entries).

Sub-pathway: L-glutamate from L-proline
Step 2 of 2: L-glutamate gamma-semialdehyde dehydrogenase (EC 1.2.1.88); proline dehydrogenase (EC 1.5.5.2). Genes: LPB142_15420 (A0A1D9MH40)
  L-glutamate 5-semialdehyde + NAD(+) + H2O = L-glutamate + NADH + 2 H(+) [RHEA:30235]
  L-proline + a quinone = (S)-1-pyrroline-5-carboxylate + a quinol + H(+) [RHEA:23784]
